L-threonine biosynthesis in Lacunisphaera limnophila

Class: Amino-acid biosynthesis. Proteins placed by automatic annotation (unreviewed entries).

Sub-pathway: L-threonine from L-aspartate
Step 1 of 5: aspartate kinase (EC 2.7.2.4). Genes: ask (Verru16b_02769, A0A1D8AXT3)
  L-aspartate + ATP = 4-phospho-L-aspartate + ADP [RHEA:23776]
Step 1 of 5: aspartate kinase (EC 2.7.2.4); homoserine dehydrogenase (EC 1.1.1.3). Genes: thrA (Verru16b_03461, A0A1D8AZR3)
  L-aspartate + ATP = 4-phospho-L-aspartate + ADP [RHEA:23776]
  L-homoserine + NAD(+) = L-aspartate 4-semialdehyde + NADH + H(+) [RHEA:15757]
  L-homoserine + NADP(+) = L-aspartate 4-semialdehyde + NADPH + H(+) [RHEA:15761]
Step 4 of 5: homoserine kinase (EC 2.7.1.39). Genes: thrB (Verru16b_02567, A0A1D8AX84)
  L-homoserine + ATP = O-phospho-L-homoserine + ADP + H(+) [RHEA:13985]
Step 5 of 5: threonine synthase (EC 4.2.3.1). Genes: thrC (Verru16b_02770, A0A1D8AXS1)
  O-phospho-L-homoserine + H2O = L-threonine + phosphate [RHEA:10840]
